Glutamate metabolism in Ferrimonas kyonanensis DSM 18153
Subsystem of EMBL GEMs Ferrimonas kyonanensis DSM 18153, a genome-scale metabolic model of Ferrimonas kyonanensis DSM 18153. It holds 5 reactions and 7 genes.
The model file names no subsystems; reactions are grouped by the subsystem or pathway that their identifiers have in BiGG, VMH, KEGG or MetaCyc, so a group may be only a fragment of its pathway.

1. Glutaminase, EC 6.3.5.5
   L-Glutamine + H2O → L-Glutamate + Ammonium  (periplasm)
   Genes: WP_028114896.1

2. Glutamine synthetase, EC 6.3.1.2
   ATP + L-Glutamate + Ammonium → ADP + L-Glutamine + H+ + Phosphate  (cytosol)
   Genes: WP_028112570.1

3. Glutaminase, EC 6.3.5.5
   L-Glutamine + H2O → L-Glutamate + Ammonium  (cytosol)
   Genes: WP_028113508.1 or WP_028114189.1

4. Glutamate dehydrogenase  NAD, EC 1.4.1.4
   L-Glutamate + H2O + NAD+ → 2-Oxoglutarate + H+ + NADH + Ammonium  (cytosol)
   Genes: WP_028112770.1

5. Glutamate synthase (NADPH), EC 1.4.1.13
   2-Oxoglutarate + L-Glutamine + H+ + NADPH → 2 L-Glutamate + NADP+  (cytosol)
   Genes: WP_028114521.1 and WP_028114522.1

Genes: WP_028112570.1, WP_028112770.1, WP_028113508.1, WP_028114189.1, WP_028114896.1, WP_028114521.1, WP_028114522.1